Tetrahydrofolate biosynthesis in Yoonia rosea

Class: Cofactor biosynthesis. Proteins placed by automatic annotation (unreviewed entries).

Sub-pathway: 7,8-dihydrofolate from 2-amino-4-hydroxy-6-hydroxymethyl-7,8-dihydropteridine diphosphate and 4-aminobenzoate
Step 1 of 2: dihydropteroate synthase (EC 2.5.1.15). Genes: SAMN05421665_0218 (A0A1R3WCH2)
  (7,8-dihydropterin-6-yl)methyl diphosphate + 4-aminobenzoate = 7,8-dihydropteroate + diphosphate [RHEA:19949]
Step 2 of 2: tetrahydrofolate synthase (EC 6.3.2.17); dihydrofolate synthase (EC 6.3.2.12). Genes: SAMN05421665_2232 (A0A1R3X6R4)
  (6S)-5,6,7,8-tetrahydrofolyl-(gamma-L-Glu)(n) + L-glutamate + ATP = (6S)-5,6,7,8-tetrahydrofolyl-(gamma-L-Glu)(n+1) + ADP + phosphate + H(+) [RHEA:10580]
  7,8-dihydropteroate + L-glutamate + ATP = 7,8-dihydrofolate + ADP + phosphate + H(+) [RHEA:23584]
  10-formyltetrahydrofolyl-(gamma-L-Glu)(n) + L-glutamate + ATP = 10-formyltetrahydrofolyl-(gamma-L-Glu)(n+1) + ADP + phosphate + H(+) [RHEA:51904]
  (6R)-5,10-methylenetetrahydrofolyl-(gamma-L-Glu)(n) + L-glutamate + ATP = (6R)-5,10-methylenetetrahydrofolyl-(gamma-L-Glu)(n+1) + ADP + phosphate + H(+) [RHEA:51912]

Not placed at a step:
Other members. Genes: SAMN05421665_3275 (A0A1R3XHM9)
